Organism: Homo sapiens
Evidence: text mining, prediction, high-throughput screens or automatic expansion of pathway diagrams; not curated as such by hand

Text-mined or predicted regulation:
[this gene product] ([this gene product]) induces transcription of [this gene product] [ExTRI; PMID 12435381, 12707053, 7739551, 7852366, 9266852]
MYF5 (Myogenic factor 5) induces transcription of [this gene product] [ExTRI; PMID 17948300, 7852366]
MYOD1 (Myoblast determination protein 1) induces transcription of [this gene product] [ExTRI; PMID 7852366, 9186058]
E2F4 (Transcription factor E2F4) regulates transcription of [this gene product] [HTRIdb, PAZAR, DoRothEA confidence D; PMID 17531812]
MYRF (Myelin regulatory factor) induces transcription of [this gene product] [ExTRI; PMID 7739551]
PRDM14 (PR domain zinc finger protein 14) regulates transcription of [this gene product] [PAZAR, DoRothEA confidence D; PMID 20953172]
SIX4 (Homeobox protein SIX4) induces transcription of [this gene product] [GEREDB; PMID 15788460]
Transcription factors without a cited paper, each regulates transcription of [this gene product]: CEBPA, CTCF, FOXA1, GATA3, SOX2, STAT1 [PAZAR, DoRothEA confidence D]; EP300 [ENCODE-distal]

Target: MYF6
Identifier: P23409
Protein name: Myogenic factor 6